N(7)-methylguanine-tRNA biosynthesis in Bifidobacterium anseris

Class: tRNA modification. Proteins placed by automatic annotation (unreviewed entries).

Member: tRNA (guanine(46)-N(7))-methyltransferase (EC 2.1.1.33). Genes: trmB (CGZ88_1527, A0A2N5IYK8)
  guanosine(46) in tRNA + S-adenosyl-L-methionine = N(7)-methylguanosine(46) in tRNA + S-adenosyl-L-homocysteine [RHEA:42708]
